FMN biosynthesis in Novacetimonas maltaceti

Class: Cofactor biosynthesis. Proteins placed by automatic annotation (unreviewed entries).

Sub-pathway: FMN from riboflavin (ATP route)
Step 1 of 1: riboflavin kinase (EC 2.7.1.26); FAD synthase (EC 2.7.7.2). Genes: ribF (KMAL_06160, A0A2S3W467)
  riboflavin + ATP = FMN + ADP + H(+) [RHEA:14357]
  FMN + ATP + H(+) = FAD + diphosphate [RHEA:17237]
